1,2-propanediol degradation in Virgibacillus pantothenticus

Class: Polyol metabolism. Proteins placed by automatic annotation (unreviewed entries).

Member: phosphate propanoyltransferase (EC 2.3.1.222). Genes: AFK71_10040 (A0A0L0QQM2)
  propanoyl-CoA + phosphate = propanoyl phosphate + CoA [RHEA:28046]
